A KEGG organism pathway
Organism: Pseudomonas mucidolens (Prokaryotes > Bacteria > other Gammaproteobacteria > Pseudomonas)
The steps and any description are KEGG's general ones. This genome's genes are matched to them by orthology.

[Reaction sequence 1]
Step 1: Pyruvate + Thiamin diphosphate => 2-(alpha-Hydroxyethyl)thiamine diphosphate. Pyruvate + Thiamin diphosphate <=> 2-(alpha-Hydroxyethyl)thiamine diphosphate + CO2 (R00014, EC 1.2.4.1). Catalysed by pyruvate dehydrogenase E1 component: aceE (NCTC8068_00467).
Step 2: 2-(alpha-Hydroxyethyl)thiamine diphosphate + Enzyme N6-(lipoyl)lysine <=> [Dihydrolipoyllysine-residue acetyltransferase] S-acetyldihydrolipoyllysine + Thiamin diphosphate (R03270, EC 1.2.4.1). Catalysed by pyruvate dehydrogenase E1 component: aceE.
Step 3: [Dihydrolipoyllysine-residue acetyltransferase] S-acetyldihydrolipoyllysine => Acetyl-CoA + Enzyme N6-(dihydrolipoyl)lysine. Acetyl-CoA + Enzyme N6-(dihydrolipoyl)lysine <=> CoA + [Dihydrolipoyllysine-residue acetyltransferase] S-acetyldihydrolipoyllysine (R02569, EC 2.3.1.12). Catalysed by pyruvate dehydrogenase E2 component (dihydrolipoyllysine-residue acetyltransferase): aceF (NCTC8068_00466).
Alternative to steps 1-3: Pyruvate => Acetyl-CoA. Pyruvate + CoA + NAD+ <=> Acetyl-CoA + CO2 + NADH + H+ (R00209, EC 1.2.1.104). Catalysed by pyruvate dehydrogenase E1 component: aceE; dihydrolipoyl dehydrogenase: bkdC (NCTC8068_03204), lpdG (NCTC8068_03719); pyruvate dehydrogenase E2 component (dihydrolipoyllysine-residue acetyltransferase): aceF.
Step 4: Enzyme N6-(dihydrolipoyl)lysine <=> Enzyme N6-(lipoyl)lysine. Enzyme N6-(dihydrolipoyl)lysine + NAD+ <=> Enzyme N6-(lipoyl)lysine + NADH + H+ (R07618, EC 1.8.1.4). Catalysed by dihydrolipoyl dehydrogenase: bkdC, lpdG.

[Reaction sequence 2]
Step 1: Octanoyl-[acp] => [Lipoyl-carrier protein E2]-N6-octanoyl-L-lysine. Octanoyl-[acp] + Lipoyl-carrier protein E2 <=> [Lipoyl-carrier protein E2]-N6-octanoyl-L-lysine + Acyl-carrier protein (R12427, EC 2.3.1.181). Catalysed by lipoyl(octanoyl) transferase: lipB (NCTC8068_04638).
Step 2: [Lipoyl-carrier protein E2]-N6-octanoyl-L-lysine => Enzyme N6-(dihydrolipoyl)lysine. [Lipoyl-carrier protein E2]-N6-octanoyl-L-lysine + [Fe-S] cluster scaffold protein carrying a [4Fe-4S]2+ cluster + 2 S-Adenosyl-L-methionine + 2 Reduced [2Fe-2S] ferredoxin + 8 H+ <=> Enzyme N6-(dihydrolipoyl)lysine + [Fe-S] cluster scaffold protein + 2 Hydrogen sulfide + 4 Fe2+ + 2 L-Methionine + 2 5'-Deoxyadenosine + 2 Oxidized [2Fe-2S] ferredoxin (R12423, EC 2.8.1.8). Catalysed by lipoyl synthase: lipA_2 (NCTC8068_04637).
Step 3: From the substrate of step 1: Octanoyl-[acp] => [Glycine cleavage system H]-N6-octanoyl-L-lysine. Octanoyl-[acp] + Glycine cleavage system H <=> [Glycine cleavage system H]-N6-octanoyl-L-lysine + Acyl-carrier protein (R12428, EC 2.3.1.181). Catalysed by lipoyl(octanoyl) transferase: lipB.
Step 4: [Glycine cleavage system H]-N6-octanoyl-L-lysine => Dihydrolipoylprotein. [Glycine cleavage system H]-N6-octanoyl-L-lysine + [Fe-S] cluster scaffold protein carrying a [4Fe-4S]2+ cluster + 2 S-Adenosyl-L-methionine + 2 Reduced [2Fe-2S] ferredoxin + 8 H+ <=> Dihydrolipoylprotein + [Fe-S] cluster scaffold protein + 2 Hydrogen sulfide + 4 Fe2+ + 2 L-Methionine + 2 5'-Deoxyadenosine + 2 Oxidized [2Fe-2S] ferredoxin (R12424, EC 2.8.1.8). Catalysed by lipoyl synthase: lipA_2.

[Reaction sequence 3]
Step 1: Glycine + Lipoylprotein <=> [Protein]-S8-aminomethyldihydrolipoyllysine + CO2 (R03425, EC 1.4.4.2). Catalysed by glycine cleavage system P protein (glycine dehydrogenase): gcvP1 (NCTC8068_04064).
Step 2: [Protein]-S8-aminomethyldihydrolipoyllysine + Tetrahydrofolate <=> Dihydrolipoylprotein + 5,10-Methylenetetrahydrofolate + Ammonia (R04125, EC 2.1.2.10). Catalysed by glycine cleavage system T protein (aminomethyltransferase): gcvT_1 (NCTC8068_04066), gcvT_2 (NCTC8068_05163).
Step 3: Dihydrolipoylprotein <=> Lipoylprotein. Dihydrolipoylprotein + NAD+ <=> Lipoylprotein + NADH + H+ (R03815, EC 1.8.1.4). Catalysed by dihydrolipoyl dehydrogenase: bkdC, lpdG.
Step 4: From the substrate of step 2: Glycine + Tetrahydrofolate => Ammonia + 5,10-Methylenetetrahydrofolate. Glycine + Tetrahydrofolate + NAD+ <=> 5,10-Methylenetetrahydrofolate + Ammonia + CO2 + NADH + H+ (R01221, EC 1.4.1.27). Catalysed by glycine cleavage system P protein (glycine dehydrogenase): gcvP1; dihydrolipoyl dehydrogenase: bkdC, lpdG; glycine cleavage system T protein (aminomethyltransferase): gcvT_1, gcvT_2; glycine cleavage system H protein: gcvH_1 (NCTC8068_04063), gcvH (NCTC8068_05162).

[Further reactions]
Links Enzyme N6-(dihydrolipoyl)lysine + 2-Methylpropanoyl-CoA and [Dihydrolipoyllysine-residue (2-methylpropanoyl)transferase] S-(2-methylpropanoyl)dihydrolipoyllysine. 2-Methylpropanoyl-CoA + Enzyme N6-(dihydrolipoyl)lysine <=> CoA + [Dihydrolipoyllysine-residue (2-methylpropanoyl)transferase] S-(2-methylpropanoyl)dihydrolipoyllysine (R02662, EC 2.3.1.168). Catalysed by 2-oxoisovalerate dehydrogenase E2 component (dihydrolipoyl transacylase): bkdB (NCTC8068_03203).
Links Enzyme N6-(dihydrolipoyl)lysine + (S)-2-Methylbutanoyl-CoA and [Dihydrolipoyllysine-residue (2-methylpropanoyl)transferase] S-(2-methylbutanoyl)dihydrolipoyllysine. (S)-2-Methylbutanoyl-CoA + Enzyme N6-(dihydrolipoyl)lysine <=> CoA + [Dihydrolipoyllysine-residue (2-methylpropanoyl)transferase] S-(2-methylbutanoyl)dihydrolipoyllysine (R03174, EC 2.3.1.168). Catalysed by 2-oxoisovalerate dehydrogenase E2 component (dihydrolipoyl transacylase): bkdB.
Links Enzyme N6-(dihydrolipoyl)lysine + 3-Methylbutanoyl-CoA and [Dihydrolipoyllysine-residue (2-methylpropanoyl)transferase] S-(3-methylbutanoyl)dihydrolipoyllysine. 3-Methylbutanoyl-CoA + Enzyme N6-(dihydrolipoyl)lysine <=> CoA + [Dihydrolipoyllysine-residue (2-methylpropanoyl)transferase] S-(3-methylbutanoyl)dihydrolipoyllysine (R04097, EC 2.3.1.168). Catalysed by 2-oxoisovalerate dehydrogenase E2 component (dihydrolipoyl transacylase): bkdB.
2-Oxoglutarate + Thiamin diphosphate => 3-Carboxy-1-hydroxypropyl-ThPP. 2-Oxoglutarate + Thiamin diphosphate <=> 3-Carboxy-1-hydroxypropyl-ThPP + CO2 (R00621, EC 1.2.4.2). Catalysed by 2-oxoglutarate dehydrogenase E1 component: sucA (NCTC8068_03721).
3-Carboxy-1-hydroxypropyl-ThPP + Enzyme N6-(lipoyl)lysine <=> [Dihydrolipoyllysine-residue succinyltransferase] S-succinyldihydrolipoyllysine + Thiamin diphosphate (R03316, EC 1.2.4.2). Catalysed by 2-oxoglutarate dehydrogenase E1 component: sucA.
Links Thiamin diphosphate + 3-Methyl-2-oxobutanoic acid and 2-Methyl-1-hydroxypropyl-ThPP. 3-Methyl-2-oxobutanoic acid + Thiamin diphosphate <=> 2-Methyl-1-hydroxypropyl-ThPP + CO2 (R07599, EC 1.2.4.4). Catalysed by 2-oxoisovalerate dehydrogenase E1 component subunit alpha: bkdA1 (NCTC8068_03201); 2-oxoisovalerate dehydrogenase E1 component subunit beta: bkdA2 (NCTC8068_03202).
Links 2-Methyl-1-hydroxypropyl-ThPP + Enzyme N6-(lipoyl)lysine and Thiamin diphosphate + [Dihydrolipoyllysine-residue (2-methylpropanoyl)transferase] S-(2-methylpropanoyl)dihydrolipoyllysine. 2-Methyl-1-hydroxypropyl-ThPP + Enzyme N6-(lipoyl)lysine <=> [Dihydrolipoyllysine-residue (2-methylpropanoyl)transferase] S-(2-methylpropanoyl)dihydrolipoyllysine + Thiamin diphosphate (R07600, EC 1.2.4.4). Catalysed by 2-oxoisovalerate dehydrogenase E1 component subunit alpha: bkdA1; 2-oxoisovalerate dehydrogenase E1 component subunit beta: bkdA2.
Links Thiamin diphosphate + 4-Methyl-2-oxopentanoate and 3-Methyl-1-hydroxybutyl-ThPP. 4-Methyl-2-oxopentanoate + Thiamin diphosphate <=> 3-Methyl-1-hydroxybutyl-ThPP + CO2 (R07601, EC 1.2.4.4). Catalysed by 2-oxoisovalerate dehydrogenase E1 component subunit alpha: bkdA1; 2-oxoisovalerate dehydrogenase E1 component subunit beta: bkdA2.
Links 3-Methyl-1-hydroxybutyl-ThPP + Enzyme N6-(lipoyl)lysine and Thiamin diphosphate + [Dihydrolipoyllysine-residue (2-methylpropanoyl)transferase] S-(3-methylbutanoyl)dihydrolipoyllysine. 3-Methyl-1-hydroxybutyl-ThPP + Enzyme N6-(lipoyl)lysine <=> [Dihydrolipoyllysine-residue (2-methylpropanoyl)transferase] S-(3-methylbutanoyl)dihydrolipoyllysine + Thiamin diphosphate (R07602, EC 1.2.4.4). Catalysed by 2-oxoisovalerate dehydrogenase E1 component subunit alpha: bkdA1; 2-oxoisovalerate dehydrogenase E1 component subunit beta: bkdA2.
Links Thiamin diphosphate + (S)-3-Methyl-2-oxopentanoic acid and 2-Methyl-1-hydroxybutyl-ThPP. (S)-3-Methyl-2-oxopentanoic acid + Thiamin diphosphate <=> 2-Methyl-1-hydroxybutyl-ThPP + CO2 (R07603, EC 1.2.4.4). Catalysed by 2-oxoisovalerate dehydrogenase E1 component subunit alpha: bkdA1; 2-oxoisovalerate dehydrogenase E1 component subunit beta: bkdA2.
Links 2-Methyl-1-hydroxybutyl-ThPP + Enzyme N6-(lipoyl)lysine and Thiamin diphosphate + [Dihydrolipoyllysine-residue (2-methylpropanoyl)transferase] S-(2-methylbutanoyl)dihydrolipoyllysine. 2-Methyl-1-hydroxybutyl-ThPP + Enzyme N6-(lipoyl)lysine <=> [Dihydrolipoyllysine-residue (2-methylpropanoyl)transferase] S-(2-methylbutanoyl)dihydrolipoyllysine + Thiamin diphosphate (R07604, EC 1.2.4.4). Catalysed by 2-oxoisovalerate dehydrogenase E1 component subunit alpha: bkdA1; 2-oxoisovalerate dehydrogenase E1 component subunit beta: bkdA2.
[Dihydrolipoyllysine-residue succinyltransferase] S-glutaryldihydrolipoyllysine => Enzyme N6-(dihydrolipoyl)lysine + Glutaryl-CoA. Glutaryl-CoA + Enzyme N6-(dihydrolipoyl)lysine <=> CoA + [Dihydrolipoyllysine-residue succinyltransferase] S-glutaryldihydrolipoyllysine (R02571, EC 2.3.1.61). Catalysed by 2-oxoglutarate dehydrogenase E2 component (dihydrolipoamide succinyltransferase): sucB (NCTC8068_03720).
[Dihydrolipoyllysine-residue succinyltransferase] S-succinyldihydrolipoyllysine => Succinyl-CoA + Enzyme N6-(dihydrolipoyl)lysine. Succinyl-CoA + Enzyme N6-(dihydrolipoyl)lysine <=> CoA + [Dihydrolipoyllysine-residue succinyltransferase] S-succinyldihydrolipoyllysine (R02570, EC 2.3.1.61). Catalysed by 2-oxoglutarate dehydrogenase E2 component (dihydrolipoamide succinyltransferase): sucB.

This pathway is Lipoic acid metabolism - Pseudomonas mucidolens.
KEGG pathway pmud00785
Class: Metabolism > Metabolism of cofactors and vitamins

[Modules complete in this genome]
Glycine cleavage system (M00621)
Pyruvate oxidation, pyruvate => acetyl-CoA (M00307)
Lipoic acid biosynthesis, plants and bacteria, octanoyl-ACP => dihydrolipoyl-E2/H (M00881)
